One subsystem of G._dulcis_model (Drrachelmoore/Gloeocapsopsis_dulcis-GEM), a genome-scale metabolic model of Gloeocapsopsis dulcis: 7 reactions.
The model file names no subsystems; reactions are grouped by the subsystem or pathway that their identifiers have in BiGG, VMH, KEGG or MetaCyc, so a group may be only a fragment of its pathway.

1. pimelyl-[acyl-carrier protein] methyl ester hydrolase, EC 3.1.1.85
   H2O + O-[S-(6-methoxycarbonylhexanoyl)pantetheine-4'-phosphoryl]-L-serine(1-) residue => Methanol + 7-Hydroxy-7-oxoheptanoyl-[acyl-carrier protein]  (cytosol)

2. RXN-11484, EC 2.3.1.47
   L-Alanine + H+ + 7-Hydroxy-7-oxoheptanoyl-[acyl-carrier protein] => CO2 + 8-Amino-7-oxononanoate + ACP  (cytosol)

3. S-Adenosyl-L-methionine:8-amino-7-oxononanoate aminotransferase, EC 2.6.1.62
   S-Adenosyl-L-methionine + 8-Amino-7-oxononanoate <=> 7-8-Diaminononanoate + S-Adenosyl-4-methylthio-2-oxobutanoate  (cytosol)

4. 7,8-Diaminononanoate:carbon-dioxide cyclo-ligase, EC 6.3.3.3
   ATP + CO2 + 7-8-Diaminononanoate => ADP + Phosphate + 3 H+ + Dethiobiotin  (cytosol)

5. Biotin:CoA ligase (AMP-forming), EC 6.3.4.9, 6.3.4.11, 6.3.4.10, 6.2.1.11, 6.3.4.15
   ATP + BIOT => PPi + Biotinyl-5-AMP  (cytosol)

6. Biotinyl-5'-AMP:apo-[carboxylase] ligase (AMP-forming), EC 6.3.4.9, 6.3.4.11, 6.3.4.10, 6.3.4.15
   Biotinyl-5-AMP + Apo-[carboxylase] <=> AMP + H+ + Holo-[carboxylase]  (cytosol)

7. 6-Carboxyhexanoyl-CoA:L-alanine C-carboxyhexanoyltransferase (decarboxylating), EC 2.3.1.47
   L-Alanine + H+ + Pimeloyl-CoA => CoA + CO2 + 8-Amino-7-oxononanoate  (cytosol)

Subsystem: Biotin metabolism